Pathway: Viral life cycle - HIV-1 - Paraburkholderia megapolitana
KEGG pathway pmeg03250
Organism: Paraburkholderia megapolitana (Prokaryotes > Bacteria > Betaproteobacteria > Paraburkholderia)
Projected from a reference pathway through KEGG orthologs, so not all of it need apply to this organism.
Class: Genetic Information Processing > Information processing in viruses

Genes:
  FNZ07_25020: peptidyl-prolyl cis-trans isomerase [K03767; EC 5.2.1.8]
